A KEGG organism pathway
Organism: Paucibacter sediminis (Prokaryotes > Bacteria > Betaproteobacteria > Roseateles)
The steps and any description are KEGG's general ones. This genome's genes are matched to them by orthology.
Only part of this genome's gene assignments is listed here.

Reactions:
- Geranoyl-CoA => 3-(4-Methylpent-3-en-1-yl)pent-2-enedioyl-CoA. ATP + Geranoyl-CoA + HCO3- <=> ADP + Orthophosphate + 3-(4-Methylpent-3-en-1-yl)pent-2-enedioyl-CoA (R03494, EC 6.4.1.5). Catalysed by geranyl-CoA carboxylase alpha subunit: PFX98_12470.
- 3-Hydroxy-3-(4-methylpent-3-en-1-yl)glutaryl-CoA => 7-Methyl-3-oxo-6-octenoyl-CoA. 3-Hydroxy-3-(4-methylpent-3-en-1-yl)glutaryl-CoA <=> 7-Methyl-3-oxo-6-octenoyl-CoA + Acetate (R08090, EC 4.1.3.4). Catalysed by hydroxymethylglutaryl-CoA lyase: PFX98_22060.

The pathway described above: Pinene, camphor and geraniol degradation - Paucibacter sediminis
KEGG pathway pais00907
Class: Metabolism > Metabolism of terpenoids and polyketides
